Organism: Enterococcus sulfureus ATCC 49903. Proteins placed by automatic annotation (unreviewed entries).

Sub-pathway: (S)-lactate from pyruvate
Step 1 of 1: L-lactate dehydrogenase (EC 1.1.1.27). Genes: ldh (I573_01109, S0KKJ8), ldh (I573_01122, S0P6V5)
  (S)-lactate + NAD(+) = pyruvate + NADH + H(+) [RHEA:23444]

Pathway: pyruvate fermentation to lactate (fermentation) in Enterococcus sulfureus ATCC 49903.
